Pathway: Selenocompound metabolism - Paraburkholderia hospita
KEGG pathway phs00450
Organism: Paraburkholderia hospita (Prokaryotes > Bacteria > Betaproteobacteria > Paraburkholderia)
Derived from the reference map by orthology, which does not show that the pathway is active here.
Class: Metabolism > Metabolism of other amino acids

Reactions
L-Selenocysteine => L-Alanine + Hydrogen selenide. L-Selenocysteine + Reduced acceptor <=> Hydrogen selenide + L-Alanine + Acceptor (R03599, EC 4.4.1.16). Catalysed by cysteine desulfurase / selenocysteine lyase: C2L64_38870, C2L64_51055.
Hydrogen selenide => Selenophosphoric acid. ATP + Hydrogen selenide + H2O <=> AMP + Selenophosphoric acid + Orthophosphate (R03595, EC 2.7.9.3). Catalysed by selenide, water dikinase: C2L64_21550.
L-Seryl-tRNA(Sec) + Selenophosphoric acid => L-Selenocysteinyl-tRNA(Sec). L-Seryl-tRNA(Sec) + Selenophosphoric acid <=> L-Selenocysteinyl-tRNA(Sec) + Orthophosphate (R08219, EC 2.9.1.1). Catalysed by L-seryl-tRNA(Ser) seleniumtransferase: C2L64_20145.
Selenate => Adenylyl selenate. ATP + Selenate <=> Diphosphate + Adenylyl selenate (R04929, EC 2.7.7.4). Catalysed by sulfate adenylyltransferase subunit 1: C2L64_12515; sulfate adenylyltransferase subunit 2: C2L64_12520.
L-Selenocystathionine => Selenohomocysteine. L-Selenocystathionine + H2O <=> Selenohomocysteine + Ammonia + Pyruvate (R04941, EC 4.4.1.13). Catalysed by cysteine-S-conjugate beta-lyase: metC (C2L64_29480), C2L64_08980.
Selenohomocysteine => L-Selenomethionine. Selenohomocysteine + 5-Methyltetrahydropteroyltri-L-glutamate <=> L-Selenomethionine + Tetrahydropteroyltri-L-glutamate (R09365, EC 2.1.1.13, 2.1.1.14). Catalysed by 5-methyltetrahydrofolate--homocysteine methyltransferase: C2L64_01220, C2L64_01225; 5-methyltetrahydropteroyltriglutamate--homocysteine methyltransferase: C2L64_25860.
L-Selenomethionine => Selenomethionyl-tRNA(Met). ATP + L-Selenomethionine + tRNA(Met) <=> AMP + Diphosphate + Selenomethionyl-tRNA(Met) (R04773, EC 6.1.1.10). Catalysed by methionyl-tRNA synthetase: C2L64_12320.
Selenite => Hydrogen selenide. Hydrogen selenide + 3 NADP+ + 3 H2O <=> Selenite + 3 NADPH + 5 H+ (R03596, EC 1.8.1.9). Catalysed by thioredoxin reductase (NADPH): C2L64_33960, C2L64_32465, C2L64_40955, C2L64_38925, C2L64_45660, C2L64_24480, C2L64_48265, trxB (C2L64_03510), C2L64_29170, C2L64_27995, C2L64_36395, C2L64_36595.
Methylselenic acid => Methaneselenol. 2 NADPH + 2 H+ + Methylselenic acid <=> 2 NADP+ + 2 H2O + Methaneselenol (R09372, EC 1.8.1.9). Catalysed by thioredoxin reductase (NADPH): C2L64_33960, C2L64_32465, C2L64_40955, C2L64_38925, C2L64_45660, C2L64_24480, C2L64_48265, trxB, C2L64_29170, C2L64_27995, C2L64_36395, C2L64_36595.
